Serine biosynthesis in Rathayibacter toxicus 70137

Genome GCF_000875675.1 (Actinomycetota); 4 of 4 orthologous groups present.

- SerA, Phosphoglycerate dehydrogenase (COG0111; EC 1.1.1.95): TI83_RS01060 (WP_027692742.1, 349 aa), TI83_RS04165 (WP_027692349.1, 530 aa), TI83_RS12105 (WP_228453155.1, 175 aa), TI83_RS12110 (WP_228453153.1, 136 aa)
- SerC, Phosphoserine aminotransferase (COG1932; EC 2.6.1.52): TI83_RS03390 (WP_027692468.1, 372 aa)
- SerB, Phosphoserine phosphatase (COG0560; EC 3.1.3.3): TI83_RS06610 (WP_042734089.1, 219 aa), TI83_RS10305 (WP_027692045.1, 204 aa)
- GlyA, Glycine/serine hydroxymethyltransferase (COG0112; EC 2.1.2.1): TI83_RS03140 (WP_042733892.1, 435 aa)
